Fatty acid activation in Dehalogenimonas alkenigignens IP3 3
Subsystem of EMBL GEMs Dehalogenimonas alkenigignens IP3 3, a genome-scale metabolic model of Dehalogenimonas alkenigignens IP3 3. It holds 3 reactions and 2 genes.
The model file names no subsystems; reactions are grouped by the subsystem or pathway that their identifiers have in BiGG, VMH, KEGG or MetaCyc, so a group may be only a fragment of its pathway.

1. Fatty acid  CoA ligase  hexadecanoate (FACOAL160), EC 6.2.1.3
   ATP + CoA + Hexadecanoate (n-C16:0) -> AMP + Palmitoyl-CoA (n-C16:0CoA) + Diphosphate  (cytosol)
   Genes: WP_058439426.1 or WP_083496460.1

2. Fatty acid  CoA ligase  hexadecenoate (FACOAL161)
   ATP + CoA + Hexadecenoate (n-C16:1) -> AMP + Hexadecenoyl-CoA (n-C16:1CoA) + Diphosphate  (cytosol)
   Genes: WP_058439426.1

3. Fatty acid  CoA ligase  octadecenoate (FACOAL181)
   ATP + CoA + Octadecenoate (n-C18:1) -> AMP + Octadecenoyl-CoA (n-C18:1CoA) + Diphosphate  (cytosol)
   Genes: WP_058439426.1

Genes: WP_058439426.1, WP_083496460.1